formaldehyde assimilation III (dihydroxyacetone cycle) in Fucus serratus
Subsystem of 16bestgem Fucus serratus MALE, a genome-scale metabolic model of Fucus serratus. It holds 11 reactions and 59 genes.

1. 1,6-Diphosphofructose aldolase (F16ALDOLASE-RXN)
   β-D-fructofuranose 1,6-bisphosphate <=> D-glyceraldehyde 3-phosphate + glycerone phosphate  (cytosol)
   Genes: (F_serratus_M_contig446_13576_1) or (F_serratus_M_contig558_15855_1) or (F_serratus_M_contig430_13212_1) or (F_serratus_M_contig853_19918_1) or (F_serratus_M_contig221_6890_1) or (F_serratus_M_contig1510_3532_1 and F_serratus_M_contig685_17904_1) or (F_serratus_M_contig344_11020_1 and F_serratus_M_contig4690_14108_1) or (F_serratus_M_contig961_20949_1) or (F_serratus_M_contig1625_4138_1) or (F_serratus_M_contig3_9730_1) or (F_serratus_M_contig221_6890_1 and F_serratus_M_contig344_11020_1 and F_serratus_M_contig4690_14108_1) or (F_serratus_M_contig137_2726_1)

2. D-Glyceraldehyde-3-phosphate ketol-isomerase (TRIOSEPISOMERIZATION-RXN)
   D-glyceraldehyde 3-phosphate <=> glycerone phosphate  (cytosol)
   Genes: (F_serratus_M_contig1217_1691_1 and F_serratus_M_contig5193_15217_1) or (F_serratus_M_contig3443_11042_1) or (F_serratus_M_contig79_19153_1) or (F_serratus_M_contig1389_2794_1)

3. Sedoheptulose-7-phosphate:D-glyceraldehyde-3-phosphate (1TRANSKETO-RXN)
   D-sedoheptulose 7-phosphate + D-glyceraldehyde 3-phosphate <=> D-ribose 5-phosphate + D-xylulose 5-phosphate  (cytosol)
   Genes: (F_serratus_M_contig1563_3774_1) or (F_serratus_M_contig5399_15519_1) or (F_serratus_M_contig1904_5467_1) or (F_serratus_M_contig1553_3731_1) or (F_serratus_M_contig1563_3776_1) or (F_serratus_M_contig560_15899_1)

4. D-Ribose-5-phosphate ketol-isomerase (RIB5PISOM-RXN)
   D-ribose 5-phosphate <=> D-ribulose 5-phosphate  (cytosol)
   Genes: (F_serratus_M_contig90_20397_1) or (F_serratus_M_contig234_7391_1 and F_serratus_M_contig950_20866_1) or (F_serratus_M_contig234_7391_1) or (F_serratus_M_contig950_20866_1) or (F_serratus_M_contig309_9984_1)

5. D-Ribulose-5-phosphate 3-epimerase (RIBULP3EPIM-RXN)
   D-ribulose 5-phosphate <=> D-xylulose 5-phosphate  (cytosol)
   Genes: (F_serratus_M_contig367_11678_1) or (F_serratus_M_contig1059_582_1 and F_serratus_M_contig172_4614_1) or (F_serratus_M_contig169_4455_1) or (F_serratus_M_contig1059_582_1 and F_serratus_M_contig172_4614_1 and F_serratus_M_contig367_11678_1)

6. D-Fructose 6-phosphate:D-glyceraldehyde-3-phosphate glycolaldehyde transferase (2TRANSKETO-RXN)
   D-erythrose 4-phosphate + D-xylulose 5-phosphate <=> β-D-fructofuranose 6-phosphate + D-glyceraldehyde 3-phosphate  (cytosol)
   Genes: (F_serratus_M_contig1563_3774_1) or (F_serratus_M_contig1904_5467_1) or (F_serratus_M_contig5399_15519_1) or (F_serratus_M_contig1553_3731_1) or (F_serratus_M_contig560_15899_1) or (F_serratus_M_contig1563_3776_1)

7. Sedoheptulose-7-phosphate:D-glyceraldehyde-3-phosphate (TRANSALDOL-RXN)
   D-sedoheptulose 7-phosphate + D-glyceraldehyde 3-phosphate <=> β-D-fructofuranose 6-phosphate + D-erythrose 4-phosphate  (cytosol)
   Genes: (F_serratus_M_contig784_19092_1 and F_serratus_M_contig4366_13363_1) or (F_serratus_M_contig4366_13363_1) or (F_serratus_M_contig784_19092_1)

8. D-Glyceraldehyde-3-phosphate:NAD+ oxidoreductase(phosphorylating) (GAPOXNPHOSPHN-RXN)
   D-glyceraldehyde 3-phosphate + phosphate + NAD+ <=> H+ + 3-phospho-D-glyceroyl phosphate + NADH  (cytosol)
   Genes: (F_serratus_M_contig16_3979_1) or (F_serratus_M_contig38_11949_1 and F_serratus_M_contig38_11950_1) or (F_serratus_M_contig3443_11042_1) or (F_serratus_M_contig107_688_1) or (F_serratus_M_contig207_6356_1) or (F_serratus_M_contig472_14192_1) or (F_serratus_M_contig1217_1691_1 and F_serratus_M_contig5193_15217_1) or (F_serratus_M_contig3443_11042_1 and F_serratus_M_contig472_14192_1)

9. ATP:3-phospho-D-glycerate 1-phosphotransferase (PHOSGLYPHOS-RXN)
   3-phospho-D-glycerate + ATP <=> 3-phospho-D-glyceroyl phosphate + ADP  (cytosol)
   Genes: (F_serratus_M_contig796_19243_1) or (F_serratus_M_contig1408_2940_1) or (F_serratus_M_contig519_15200_1) or (F_serratus_M_contig99_21190_1) or (F_serratus_M_contig410_12691_1) or (F_serratus_M_contig251_8016_1) or (F_serratus_M_contig1389_2794_1) or (F_serratus_M_contig37_11748_1) or (F_serratus_M_contig796_19243_1 and F_serratus_M_contig1408_2940_1) or (F_serratus_M_contig1389_2794_1 and F_serratus_M_contig978_21074_1)

10. D-fructose 1,6-diphosphatase (F16BDEPHOS-RXN)
   β-D-fructofuranose 1,6-bisphosphate + H2O => β-D-fructofuranose 6-phosphate + phosphate  (cytosol)
   Genes: (F_serratus_M_contig408_12614_1) or (F_serratus_M_contig3003_9755_1) or (F_serratus_M_contig1410_2967_1) or (F_serratus_M_contig408_12614_1 and F_serratus_M_contig3003_9755_1) or (F_serratus_M_contig187_5331_1) or (F_serratus_M_contig4078_12609_1 and F_serratus_M_contig805_19455_1) or (F_serratus_M_contig280_8994_1) or (F_serratus_M_contig431_13232_1) or (F_serratus_M_contig248_7892_1) or (F_serratus_M_contig431_13232_1 and F_serratus_M_contig4514_13733_1)

11. ATP:glycerone phosphotransferase (GLYCERONE-KINASE-RXN)
   dihydroxyacetone + ATP => H+ + glycerone phosphate + ADP  (cytosol)
   Genes: F_serratus_M_contig201_6053_1